Aspartate Metabolism (SMP0386056, PW394657)

Organism: Phascolarctobacterium succinatutens YIT 12067
Category: Metabolite Pathway / Metabolic
Propagated by homology from SMP0000809

Description
Aspartate is synthesized from and broken down to oxaloacetate, a TCA cycle intermediate, via a reversible transamination reaction with glutamate. This reaction is catalyzed by the aminotransferase AspC or TyrB. Aspartate is a component of proteins and is involved in many biosyntheses pathways like NAD biosynthesis and beta-alanine metabolism. Aspartate can also be synthesized from fumaric acid through an aspartate ammonia lyase. Aspartate also participates in the synthesis of L-asparagine through two different methods, either through aspartate ammonia ligase or asparagine synthetase B. Aspartate is also a precursor of fumaric acid. Again it has two possible ways of synthesizing it. First set of reactions follows an adenylo succinate synthetase that yields adenylsuccinic acid and then adenylosuccinate lyase in turns leads to fumaric acid. The second way is through argininosuccinate synthase that yields argininosuccinic acid and then argininosuccinate lyase in turns leads to fumaric acid.

Proteins
Amidophosphoribosyltransferase; Aspartate ammonia-lyase; Adenylosuccinate synthetase; Argininosuccinate synthase; Argininosuccinate lyase; Adenylosuccinate lyase; PurB

Genes in the diagram
purF, HMPREF9443_01254, HMPREF9443_01894, purA, argG, argH, HMPREF9443_02179, pyrB, HMPREF9443_01946, HMPREF9443_02187, purB

Compounds and other labels in the diagram
Adenosine monophosphate; Adenosine triphosphate; Adenylsuccinic acid; amidophosphoribosyltransferase; Ammonia; Argininosuccinic acid; Citrulline; Fumaric acid; Guanosine diphosphate; Guanosine triphosphate; Hydrogen peroxide; Inosinic acid; L-Arginine; L-Asparagine; L-Aspartic acid; L-Glutamic acid; L-Glutamine; N-carbamoyl-L-aspartate; NAD; Oxalacetic acid; Oxoglutaric acid; Oxygen; Phosphate; Pyrophosphate; Water

Reactions among these elements
1. Adenosine triphosphate + Citrulline + L-Aspartic acid => Adenosine monophosphate + Pyrophosphate + Argininosuccinic acid; catalyst: Argininosuccinate synthase, argininosuccinate synthase
2. 2 Argininosuccinic acid => Fumaric acid + L-Arginine; catalyst: Argininosuccinate lyase, argininosuccinate lyase
3. Adenylsuccinic acid <=> Fumaric acid + Adenosine monophosphate; catalyst: Adenylosuccinate lyase, adenylosuccinate lyase
4. L-Aspartic acid => Fumaric acid + Ammonia; catalyst: aspartate ammonia-lyase
5. L-Aspartic acid => N-carbamoyl-L-aspartate; catalyst: aspartate carbamoyltransferase